Organism: Tetraodon nigroviridis. Proteins placed by automatic annotation (unreviewed entries).

Sub-pathway: (R)-lactate from methylglyoxal
Step 1 of 2: lactoylglutathione lyase (EC 4.4.1.5). Genes: ENSTNIG00000002823.1 (H3CAW5), GLO1 (H3D2X1)
  (R)-S-lactoylglutathione = methylglyoxal + glutathione [RHEA:19069]

Pathway: methylglyoxal degradation (secondary metabolite metabolism) in Tetraodon nigroviridis.
